DUMP biosynthesis in Encephalitozoon romaleae SJ-2008

Class: Pyrimidine metabolism. Proteins placed by automatic annotation (unreviewed entries).

Sub-pathway: dUMP from dCTP (dUTP route)
Step 2 of 2: dUTP diphosphatase (EC 3.6.1.23). Genes: EROM_050250 (I6ZIB0), EROM_060350 (I7AN29)
  dUTP + H2O = dUMP + diphosphate + H(+) [RHEA:10248]
